Organism: Humisphaera borealis. Proteins placed by automatic annotation (unreviewed entries).

Sub-pathway: CO(2) and NH(3) from urea (urease route)
Step 1 of 1: urease (EC 3.5.1.5). Genes: ureC (IPV69_11420, A0A7M2X2S1), ureB (IPV69_11425, A0A7M2X549)
  urea + 2 H2O + H(+) = hydrogencarbonate + 2 NH4(+) [RHEA:20557]

Pathway: urea degradation (nitrogen metabolism) in Humisphaera borealis.
